# Homologous recombination - Streptomyces alboflavus
KEGG pathway salf03440
Organism: Streptomyces alboflavus (Prokaryotes > Bacteria > Actinomycetota > Streptomyces)
The steps and any description are KEGG's general ones. This genome's genes are matched to them by orthology.
Class: Genetic Information Processing > Replication and repair

## Genes
  SMD44_03009: hypothetical protein [K03111]
  ssb (SMD44_04301): single-stranded DNA-binding protein [K03111]
  recF (SMD44_04333): recombinase RecF [K03629]
  recO (SMD44_02790): DNA recombination protein RecO [K03584]
  recR (SMD44_04668): putative Recombination protein RecR [K06187]
  recA (SMD44_06390): recombinase RecA [K03553]
  SMD44_02183: DNA polymerase I [K02335; EC 2.7.7.7]
  ruvA (SMD44_01558): ATP-dependent DNA helicase RuvA [K03550]
  ruvB (SMD44_01557): ATP-dependent DNA helicase RuvB [K03551; EC 5.6.2.4]
  SMD44_01559: hypothetical protein [K01159; EC 3.1.21.10]
  recG (SMD44_06209): ATP-dependent DNA helicase [K03655; EC 5.6.2.4]
  recD (SMD44_03037): helicase [K03581; EC 3.1.11.5]
  SMD44_02264: DNA polymerase III subunit alpha [K02337; EC 2.7.7.7]
  SMD44_04331: DNA polymerase III subunit beta [K02338; EC 2.7.7.7]
  SMD44_04110: DNA polymerase III subunit gamma/tau [K02343; EC 2.7.7.7]
  SMD44_02849: hypothetical protein [K02340; EC 2.7.7.7]
  SMD44_04783: DNA polymerase III subunit delta' [K02341; EC 2.7.7.7]
  SMD44_01576: DNA polymerase III subunit epsilon [K02342; EC 2.7.7.7]
  SMD44_01970: DNA polymerase III subunit epsilon [K02342; EC 2.7.7.7]
  SMD44_06709: DNA polymerase III subunit epsilon [K02342; EC 2.7.7.7]
  SMD44_p10107: exonuclease [K02342; EC 2.7.7.7]
  priA (SMD44_01510): primosome assembly protein PriA [K04066; EC 5.6.2.4]
